Organism: Chlamydomonas reinhardtii
Source: MapMan bin assignment (PLAZA 5.0)

Component (1):
CHLRE_17g697350v5

Component CDC5/MAC1 (1):
CHLRE_03g197350v5

Component PRL1/MAC2 (1):
CHLRE_10g446900v5

Component MAC3 (1):
CHLRE_02g073650v5

MapMan bin: RNA processing > pre-mRNA splicing > spliceosome-associated non-snRNP MOS4-associated complex (MAC) > core components
Identifier: 16.2.5.1
Parent bin: RNA processing > pre-mRNA splicing > spliceosome-associated non-snRNP MOS4-associated complex (MAC)
Child terms with annotated genes: RNA processing > pre-mRNA splicing > spliceosome-associated non-snRNP MOS4-associated complex (MAC) > core components > component MOS4 (1); RNA processing > pre-mRNA splicing > spliceosome-associated non-snRNP MOS4-associated complex (MAC) > core components > component CDC5/MAC1 (1); RNA processing > pre-mRNA splicing > spliceosome-associated non-snRNP MOS4-associated complex (MAC) > core components > component PRL1/MAC2 (1); RNA processing > pre-mRNA splicing > spliceosome-associated non-snRNP MOS4-associated complex (MAC) > core components > component MAC3 (1)
